L-methionine biosynthesis via de novo pathway in Sphingobacterium alimentarium

Class: Amino-acid biosynthesis. Proteins placed by automatic annotation (unreviewed entries).

Sub-pathway: L-homocysteine from O-succinyl-L-homoserine
Step 1 of 1. Genes: metZ (EDC17_100197, A0A4R3VX51)
  O-succinyl-L-homoserine + hydrogen sulfide = L-homocysteine + succinate [RHEA:27826]

Sub-pathway: L-homoserine from L-aspartate
Step 1 of 3: aspartate kinase (EC 2.7.2.4). Genes: EDC17_103716 (A0A4R3VTZ2), EDC17_101038 (A0A4R3VZC4)
  L-aspartate + ATP = 4-phospho-L-aspartate + ADP [RHEA:23776]
Step 1 of 3: aspartate kinase (EC 2.7.2.4); homoserine dehydrogenase (EC 1.1.1.3). Genes: EDC17_100948 (A0A4R3W1E0)
  L-aspartate + ATP = 4-phospho-L-aspartate + ADP [RHEA:23776]
  L-homoserine + NAD(+) = L-aspartate 4-semialdehyde + NADH + H(+) [RHEA:15757]
  L-homoserine + NADP(+) = L-aspartate 4-semialdehyde + NADPH + H(+) [RHEA:15761]
Step 2 of 3: aspartate-semialdehyde dehydrogenase (EC 1.2.1.11). Genes: asd (EDC17_101741, A0A4R3VY74)
  L-aspartate 4-semialdehyde + phosphate + NADP(+) = 4-phospho-L-aspartate + NADPH + H(+) [RHEA:24284]
Step 3 of 3: homoserine dehydrogenase (EC 1.1.1.3). Genes: EDC17_100573 (A0A4R3W095)
  L-homoserine + NADP(+) = L-aspartate 4-semialdehyde + NADPH + H(+) [RHEA:15761]

Sub-pathway: L-methionine from L-homocysteine (MetE route)
Step 1 of 1: 5-methyltetrahydropteroyltriglutamate--homocysteine S-methyltransferase (EC 2.1.1.14). Genes: metE (EDC17_10252, A0A4R3VYV3)
  5-methyltetrahydropteroyltri-L-glutamate + L-homocysteine = tetrahydropteroyltri-L-glutamate + L-methionine [RHEA:21196]

Sub-pathway: O-acetyl-L-homoserine from L-homoserine
Step 1 of 1: homoserine O-acetyltransferase (EC 2.3.1.31). Genes: metAA (EDC17_10181, A0A4R3VYU0)
  L-homoserine + acetyl-CoA = O-acetyl-L-homoserine + CoA [RHEA:13701]
